A KEGG organism pathway
Organism: Planctobacterium marinum (Prokaryotes > Bacteria > other Gammaproteobacteria > Planctobacterium)
Projected from a reference pathway through KEGG orthologs, so not all of it need apply to this organism.

Reaction sequence 1
(1) alpha-D-Glucose => alpha-D-Glucose 6-phosphate. ATP + alpha-D-Glucose <=> ADP + alpha-D-Glucose 6-phosphate (R01786, EC 2.7.1.2). Catalysed by glucokinase: glk (MACH26_14740). Alternatively: Polyphosphate + alpha-D-Glucose <=> Polyphosphate + alpha-D-Glucose 6-phosphate (R02189, EC 2.7.1.63). Catalysed by polyphosphate glucokinase: MACH26_11710.
(2) alpha-D-Glucose 6-phosphate <=> D-Fructose 6-phosphate (R13199, EC 5.3.1.9). Catalysed by glucose-6-phosphate isomerase: pgi (MACH26_13040).
(3) D-Fructose 6-phosphate => D-Fructose 1,6-bisphosphate. ATP + D-Fructose 6-phosphate <=> ADP + D-Fructose 1,6-bisphosphate (R00756, EC 2.7.1.11). Catalysed by 6-phosphofructokinase 1: pfkA (MACH26_22850).
(4) D-Fructose 1,6-bisphosphate <=> Glycerone phosphate + D-Glyceraldehyde 3-phosphate (R01068, EC 4.1.2.13). Catalysed by fructose-bisphosphate aldolase, class I: MACH26_13420; fructose-bisphosphate aldolase, class II: fbaA (MACH26_09730).
(5) Glycerone phosphate <=> D-Glyceraldehyde 3-phosphate. D-Glyceraldehyde 3-phosphate <=> Glycerone phosphate (R01015, EC 5.3.1.1). Catalysed by triosephosphate isomerase (TIM): tpiA (MACH26_15710).
(6) D-Glyceraldehyde 3-phosphate <=> 3-Phospho-D-glyceroyl phosphate. D-Glyceraldehyde 3-phosphate + Orthophosphate + NAD+ <=> 3-Phospho-D-glyceroyl phosphate + NADH + H+ (R01061, EC 1.2.1.12). Catalysed by glyceraldehyde 3-phosphate dehydrogenase (phosphorylating): MACH26_14860, gapB (MACH26_14930).
(7) 3-Phospho-D-glyceroyl phosphate <=> 3-Phospho-D-glycerate. ATP + 3-Phospho-D-glycerate <=> ADP + 3-Phospho-D-glyceroyl phosphate (R01512, EC 2.7.2.3). Catalysed by phosphoglycerate kinase: pgk (MACH26_13410).
(8) 3-Phospho-D-glycerate <=> 2-Phospho-D-glycerate. 2-Phospho-D-glycerate <=> 3-Phospho-D-glycerate (R01518, EC 5.4.2.11). Catalysed by 2,3-bisphosphoglycerate-dependent phosphoglycerate mutase: gpmA (MACH26_21170).
(9) 2-Phospho-D-glycerate <=> Phosphoenolpyruvate. 2-Phospho-D-glycerate <=> Phosphoenolpyruvate + H2O (R00658, EC 4.2.1.11). Catalysed by enolase 1/2/3: eno (MACH26_24660).
(10) Phosphoenolpyruvate => Pyruvate. ATP + Pyruvate <=> ADP + Phosphoenolpyruvate (R00200, EC 2.7.1.40). Catalysed by pyruvate kinase: pykA (MACH26_14690).

Reaction sequence 2
(1) Oxaloacetate => Phosphoenolpyruvate. ATP + Oxaloacetate <=> ADP + Phosphoenolpyruvate + CO2 (R00341, EC 4.1.1.49). Catalysed by phosphoenolpyruvate carboxykinase (ATP): pckA (MACH26_01240).
(2) Phosphoenolpyruvate <=> 2-Phospho-D-glycerate. Reaction R00658 (eno), as in step 9 of reaction sequence 1.
(3) 2-Phospho-D-glycerate <=> 3-Phospho-D-glycerate. Reaction R01518 (gpmA), as in step 8 of reaction sequence 1.
(4) 3-Phospho-D-glycerate <=> 3-Phospho-D-glyceroyl phosphate. Reaction R01512 (pgk), as in step 7 of reaction sequence 1.
(5) 3-Phospho-D-glyceroyl phosphate <=> D-Glyceraldehyde 3-phosphate. Reaction R01061 (MACH26_14860, gapB), as in step 6 of reaction sequence 1.
(6) D-Glyceraldehyde 3-phosphate <=> Glycerone phosphate. Reaction R01015 (tpiA), as in step 5 of reaction sequence 1.
(7) Glycerone phosphate + D-Glyceraldehyde 3-phosphate <=> D-Fructose 1,6-bisphosphate. Reaction R01068 (MACH26_13420, fbaA), as in step 4 of reaction sequence 1.
(8) D-Fructose 1,6-bisphosphate => D-Fructose 6-phosphate. D-Fructose 1,6-bisphosphate + H2O <=> D-Fructose 6-phosphate + Orthophosphate (R00762, EC 3.1.3.11). Catalysed by fructose-1,6-bisphosphatase I: fbp_2 (MACH26_36840), fbp_1 (MACH26_09740).

Reaction sequence 3
(1) Pyruvate + Thiamin diphosphate => 2-(alpha-Hydroxyethyl)thiamine diphosphate. Pyruvate + Thiamin diphosphate <=> 2-(alpha-Hydroxyethyl)thiamine diphosphate + CO2 (R00014, EC 1.2.4.1). Catalysed by pyruvate dehydrogenase E1 component: aceE (MACH26_11400).
(2) 2-(alpha-Hydroxyethyl)thiamine diphosphate + Enzyme N6-(lipoyl)lysine <=> [Dihydrolipoyllysine-residue acetyltransferase] S-acetyldihydrolipoyllysine + Thiamin diphosphate (R03270, EC 1.2.4.1). Catalysed by pyruvate dehydrogenase E1 component: aceE.
(3) [Dihydrolipoyllysine-residue acetyltransferase] S-acetyldihydrolipoyllysine <=> Acetyl-CoA + Enzyme N6-(dihydrolipoyl)lysine. Acetyl-CoA + Enzyme N6-(dihydrolipoyl)lysine <=> CoA + [Dihydrolipoyllysine-residue acetyltransferase] S-acetyldihydrolipoyllysine (R02569, EC 2.3.1.12). Catalysed by pyruvate dehydrogenase E2 component (dihydrolipoyllysine-residue acetyltransferase): aceF (MACH26_11410).
* Alternative to steps 1-3: Pyruvate => Acetyl-CoA. Pyruvate + CoA + NAD+ <=> Acetyl-CoA + CO2 + NADH + H+ (R00209, EC 1.2.1.104). Catalysed by pyruvate dehydrogenase E1 component: aceE; dihydrolipoyl dehydrogenase: lpdA (MACH26_11420); pyruvate dehydrogenase E2 component (dihydrolipoyllysine-residue acetyltransferase): aceF.
(4) Enzyme N6-(dihydrolipoyl)lysine <=> Enzyme N6-(lipoyl)lysine. Enzyme N6-(dihydrolipoyl)lysine + NAD+ <=> Enzyme N6-(lipoyl)lysine + NADH + H+ (R07618, EC 1.8.1.4). Catalysed by dihydrolipoyl dehydrogenase: lpdA.

Further reactions
* alpha-D-Glucose <=> beta-D-Glucose (R01602, EC 5.1.3.3). Catalysed by aldose 1-epimerase: galM (MACH26_21060).
* beta-D-Glucose => beta-D-Glucose 6-phosphate. ATP + beta-D-Glucose <=> ADP + beta-D-Glucose 6-phosphate (R01600, EC 2.7.1.2). Catalysed by glucokinase: glk.
* beta-D-Glucose => beta-D-Glucose 6-phosphate. Polyphosphate + beta-D-Glucose <=> Polyphosphate + beta-D-Glucose 6-phosphate (R02187, EC 2.7.1.63). Catalysed by polyphosphate glucokinase: MACH26_11710.
* alpha-D-Glucose 6-phosphate <=> beta-D-Glucose 6-phosphate (R02739, EC 5.1.3.15, 5.3.1.9). Catalysed by glucose-6-phosphate 1-epimerase: MACH26_14850; glucose-6-phosphate isomerase: pgi.
* alpha-D-Glucose 6-phosphate <=> beta-D-Fructose 6-phosphate (R02740, EC 5.3.1.9). Catalysed by glucose-6-phosphate isomerase: pgi.
* Pyruvate <=> Phosphoenolpyruvate. ATP + Pyruvate + H2O <=> AMP + Phosphoenolpyruvate + Orthophosphate (R00199, EC 2.7.9.2). Catalysed by pyruvate, water dikinase: ppsA (MACH26_16700).
* Acetate => Acetyl-CoA. ATP + Acetate + CoA <=> AMP + Diphosphate + Acetyl-CoA (R00235, EC 6.2.1.1). Catalysed by acetyl-CoA synthetase: acsA (MACH26_06450).
* Acetaldehyde <=> Acetate. Acetaldehyde + NAD+ + H2O <=> Acetate + NADH + H+ (R00710, EC 1.2.1.3). Catalysed by aldehyde dehydrogenase (NAD+): MACH26_01890.
* Ethanol <=> Acetaldehyde. Ethanol + NAD+ <=> Acetaldehyde + NADH + H+ (R00754, EC 1.1.1.1). Catalysed by S-(hydroxymethyl)glutathione dehydrogenase / alcohol dehydrogenase: frmA (MACH26_04880).
* D-Glucose 1-phosphate <=> alpha-D-Glucose 6-phosphate (R00959, EC 5.4.2.2). Catalysed by phosphoglucomutase: pgm (MACH26_23390).
* D-Glucose => alpha-D-Glucose 6-phosphate. Protein N(pi)-phospho-L-histidine + D-Glucose <=> Protein histidine + alpha-D-Glucose 6-phosphate (R02738, EC 2.7.1.199). Catalysed by sugar PTS system EIIA component: MACH26_18130.
* Salicin => Salicin 6-phosphate. Protein N(pi)-phospho-L-histidine + Salicin <=> Protein histidine + Salicin 6-phosphate (R04394, EC 2.7.1.-). Catalysed by sugar PTS system EIIA component: MACH26_18130.
* Arbutin => Arbutin 6-phosphate. Protein N(pi)-phospho-L-histidine + Arbutin <=> Protein histidine + Arbutin 6-phosphate (R05132, EC 2.7.1.-). Catalysed by sugar PTS system EIIA component: MACH26_18130.

Compounds on the reference map, across all species
Pyruvate; Acetyl-CoA; D-Glucose; Acetate; Oxaloacetate; Thiamin diphosphate; Phosphoenolpyruvate; Acetaldehyde; D-Fructose 6-phosphate; D-Glucose 1-phosphate; Glycerone phosphate; D-Glyceraldehyde 3-phosphate; (S)-Lactate; 3-Phospho-D-glycerate; beta-D-Glucose; 3-Phospho-D-glyceroyl phosphate; alpha-D-Glucose; D-Fructose 1,6-bisphosphate; Ethanol; 2-Phospho-D-glycerate; alpha-D-Glucose 6-phosphate; 2,3-Bisphospho-D-glycerate; beta-D-Glucose 6-phosphate; Salicin; 2-(alpha-Hydroxyethyl)thiamine diphosphate; Arbutin; Arbutin 6-phosphate; Salicin 6-phosphate; Enzyme N6-(lipoyl)lysine; Enzyme N6-(dihydrolipoyl)lysine; [Dihydrolipoyllysine-residue acetyltransferase] S-acetyldihydrolipoyllysine

The pathway described above: Glycolysis / Gluconeogenesis - Planctobacterium marinum
KEGG pathway pmaw00010
Class: Metabolism > Carbohydrate metabolism

Glycolysis is the process of converting glucose into pyruvate and generating small amounts of ATP (energy) and NADH (reducing power). It is a central pathway that produces important precursor metabolites: six-carbon compounds of glucose-6P and fructose-6P and three-carbon compounds of glycerone-P, glyceraldehyde-3P, glycerate-3P, phosphoenolpyruvate, and pyruvate. Acetyl-CoA, another important precursor metabolite, is produced by oxidative decarboxylation of pyruvate. When the enzyme genes of this pathway are examined in completely sequenced genomes, the reaction steps of three-carbon compounds from glycerone-P to pyruvate form a conserved core module, which is found in almost all organisms and which sometimes contains operon structures in bacterial genomes. Gluconeogenesis is a synthesis pathway of glucose from noncarbohydrate precursors. It is essentially a reversal of glycolysis with minor variations of alternative paths.

Modules complete in this genome
* Glycolysis, core module involving three-carbon compounds (M00002)
* Gluconeogenesis, oxaloacetate => fructose-6P (M00003)
* Glycolysis (Embden-Meyerhof pathway), glucose => pyruvate (M00001)
* Pyruvate oxidation, pyruvate => acetyl-CoA (M00307)

Related pathways
* Citrate cycle (TCA cycle); Pentose phosphate pathway; Starch and sucrose metabolism; Pyruvate metabolism; Propanoate metabolism; Carbon fixation by Calvin cycle
